One subsystem of AGORA2 Flavonifractor plautii ERR1022446, a genome-scale metabolic model of Flavonifractor plautii ERR1022446, version 2.01: 4 reactions and 4 genes.

- ATP + GTP => AMP + Guanosine 3-diphosphate 5-triphosphate + H+ in the cytosol. GTP diphosphokinase (EC 2.7.6.5), encoded by ERR1022446.contigs.RAST.CDS.1686. MetaNetX MNXR69192.
- H2O + NMN => phosphate + N-Ribosylnicotinamide in the cytosol. 5-Nucleotidase (dTMP) (EC 3.1.3.35, 3.1.3.5, 3.1.3.89), encoded by ERR1022446.contigs.RAST.CDS.105 or ERR1022446.contigs.RAST.CDS.2159. MetaNetX MNXR15016.
- ATP + Riboflavin => ADP + FMN + H+ in the cytosol. Riboflavin Kinase (EC 2.7.1.26), encoded by ERR1022446.contigs.RAST.CDS.651 and ERR1022446.contigs.RAST.CDS.651. KEGG R00549; MetaNetX MNXR103429.
- ATP + FMN + H+ => FAD + Diphosphate in the cytosol. FMN Adenylyltransferase (EC 2.7.7.2), encoded by ERR1022446.contigs.RAST.CDS.651 and ERR1022446.contigs.RAST.CDS.651. Rhea 17240; KEGG R00161; MetaNetX MNXR95501.

Genes: ERR1022446.contigs.RAST.CDS.651, ERR1022446.contigs.RAST.CDS.1686, ERR1022446.contigs.RAST.CDS.105, ERR1022446.contigs.RAST.CDS.2159

Subsystem: Vitamin B2 metabolism